A KEGG organism pathway
Organism: Hungatella hathewayi (Prokaryotes > Bacteria > Clostridia > Hungatella)
Genes are placed on KEGG's reference pathway by orthology. The organism may not use every step.

[Reactions]
  Acetyl-CoA <=> Acetoacetyl-CoA. 2 Acetyl-CoA <=> CoA + Acetoacetyl-CoA (R00238, EC 2.3.1.9). Catalysed by acetyl-CoA C-acetyltransferase: NQ487_27470.
  Pyruvate => Acetyl-CoA. Acetyl-CoA + Formate <=> CoA + Pyruvate (R00212, EC 2.3.1.54). Catalysed by formate C-acetyltransferase: pflB (NQ487_02350).
  Pyruvate => (S)-2-Acetolactate. (S)-2-Acetolactate + CO2 <=> 2 Pyruvate (R00226, EC 2.2.1.6). Catalysed by acetolactate synthase I/II/III large subunit: NQ487_04130, ilvB (NQ487_18665), ilvB (NQ487_26090); acetolactate synthase I/III small subunit: ilvN (NQ487_16040), ilvN (NQ487_18670).
  Pyruvate => Acetyl-CoA. 2 Reduced ferredoxin + Acetyl-CoA + CO2 + 2 H+ <=> 2 Oxidized ferredoxin + Pyruvate + CoA (R01196, EC 1.2.7.1, 1.2.7.11). Catalysed by 2-oxoglutarate/2-oxoacid ferredoxin oxidoreductase subunit beta: NQ487_28550; pyruvate-ferredoxin/flavodoxin oxidoreductase: nifJ (NQ487_18505).
  Butanal => Butanoyl-CoA. Butanal + CoA + NAD+ <=> Butanoyl-CoA + NADH + H+ (R01172, EC 1.2.1.10). Catalysed by acetaldehyde dehydrogenase (acetylating): NQ487_06680; acetaldehyde dehydrogenase / alcohol dehydrogenase: adhE (NQ487_31590).
  Butanoyl-CoA <=> Butanoylphosphate. Butanoyl-CoA + Orthophosphate <=> CoA + Butanoylphosphate (R01174, EC 2.3.1.19). Catalysed by phosphate butyryltransferase: NQ487_28520.
  Butanoyl-CoA => Crotonoyl-CoA. Butanoyl-CoA + FAD <=> FADH2 + Crotonoyl-CoA (R01175, EC 1.3.8.1). Catalysed by butyryl-CoA dehydrogenase: NQ487_04550.
  Butanoic acid <=> Butanoylphosphate. ATP + Butanoic acid <=> ADP + Butanoylphosphate (R01688, EC 2.7.2.7). Catalysed by butyrate kinase: buk (NQ487_28530).
  Glutaconyl-1-CoA => Crotonoyl-CoA. Glutaconyl-1-CoA <=> Crotonoyl-CoA + CO2 (R03028, EC 1.3.8.6, 7.2.4.5). Catalysed by carboxybiotin decarboxylase: NQ487_28640, NQ487_00040, NQ487_20610; glutaconyl-CoA/methylmalonyl-CoA decarboxylase subunit gamma: NQ487_20615.

This pathway is Butanoate metabolism - Hungatella hathewayi.
KEGG pathway hhj00650
Class: Metabolism > Carbohydrate metabolism
